Gluconeogenesis in Prunus yedoensis var. nudiflora

Class: Carbohydrate biosynthesis. Proteins placed by automatic annotation (unreviewed entries).

Member: phosphoenolpyruvate carboxykinase (ATP) (EC 4.1.1.49). Genes: Pyn_24000 (A0A314UNG2), Pyn_00107 (A0A314YKF8), Pyn_00108 (A0A314YN88), Pyn_03623 (A0A314YYV0), Pyn_03622 (A0A314Z3A7), Pyn_29651 (A0A314ZMI8), Pyn_00399 (A0A314ZSW2)
  oxaloacetate + ATP = phosphoenolpyruvate + ADP + CO2 [RHEA:18617]
